Organism: Arabidopsis thaliana
Source: MapMan bin assignment (MapMan store resource 532)

Genes assigned to this bin (15):
- AT1G03103 (Bifunctional inhibitor/lipid-transfer protein/seed storage 2S albumin superfamily protein)
- AT1G36150 (Bifunctional inhibitor/lipid-transfer protein/seed storage 2S albumin superfamily protein)
- AT1G55260 (Bifunctional inhibitor/lipid-transfer protein/seed storage 2S albumin superfamily protein)
- AT2G27130 (Bifunctional inhibitor/lipid-transfer protein/seed storage 2S albumin superfamily protein)
- AT2G44290 (Bifunctional inhibitor/lipid-transfer protein/seed storage 2S albumin superfamily protein)
- AT2G44300 (Bifunctional inhibitor/lipid-transfer protein/seed storage 2S albumin superfamily protein)
- AT2G48130 (Bifunctional inhibitor/lipid-transfer protein/seed storage 2S albumin superfamily protein)
- AT3G22600 (Bifunctional inhibitor/lipid-transfer protein/seed storage 2S albumin superfamily protein)
- AT3G58550 (Bifunctional inhibitor/lipid-transfer protein/seed storage 2S albumin superfamily protein)
- AT4G08670 (Bifunctional inhibitor/lipid-transfer protein/seed storage 2S albumin superfamily protein)
- AT4G14815 (Bifunctional inhibitor/lipid-transfer protein/seed storage 2S albumin superfamily protein)
- AT5G09370 (Bifunctional inhibitor/lipid-transfer protein/seed storage 2S albumin superfamily protein)
- LTPG2 (Bifunctional inhibitor/lipid-transfer protein/seed storage 2S albumin superfamily protein)
- XYP1 (Bifunctional inhibitor/lipid-transfer protein/seed storage 2S albumin superfamily protein)
- XYP2 (Bifunctional inhibitor/lipid-transfer protein/seed storage 2S albumin superfamily protein)

MapMan bin: Cell wall organisation > cell wall proteins > hydroxyproline-rich glycoprotein activities > arabinogalactan-protein activities > Xylogen-type arabinogalactan protein (XYP/XYLP)
Identifier: 21.4.1.1.4
Parent bin: Cell wall organisation > cell wall proteins > hydroxyproline-rich glycoprotein activities > arabinogalactan-protein activities
